Ribosome 30S subunit in Periweissella cryptocerci 26KH-42

Genome GCF_004358325.1 (Bacilli); 21 of 21 orthologous groups present.

- RpsA, Ribosomal protein S1 (COG0539): EQG49_RS12980 (WP_133364387.1, 400 aa)
- RpsB, Ribosomal protein S2 (COG0052): EQG49_RS02065 (WP_133362412.1, 259 aa)
- RpsC, Ribosomal protein S3 (COG0092): EQG49_RS05885 (WP_133363103.1, 216 aa)
- RpsD, Ribosomal protein S4 or related protein (COG0522): EQG49_RS03765 (WP_133362715.1, 203 aa)
- RpsE, Ribosomal protein S5 (COG0098): EQG49_RS05830 (WP_133363092.1, 167 aa)
- RpsF, Ribosomal protein S6 (COG0360): EQG49_RS07135 (WP_133363327.1, 95 aa)
- RpsG, Ribosomal protein S7 (COG0049): EQG49_RS05965 (WP_133363119.1, 156 aa)
- RpsH, Ribosomal protein S8 (COG0096): EQG49_RS05845 (WP_133363095.1, 132 aa)
- RpsI, Ribosomal protein S9 (COG0103): EQG49_RS05550 (WP_133363039.1, 130 aa)
- RpsJ, Ribosomal protein S10 (COG0051): EQG49_RS05920 (WP_133363110.1, 102 aa)
- RpsK, Ribosomal protein S11 (COG0100): EQG49_RS05790 (WP_133363085.1, 128 aa)
- RpsL, Ribosomal protein S12 (COG0048): EQG49_RS05970 (WP_133363120.1, 137 aa)
- RpsM, Ribosomal protein S13 (COG0099): EQG49_RS05795 (WP_133363086.1, 121 aa)
- RpsN, Ribosomal protein S14 (COG0199): EQG49_RS01670 (WP_133362338.1, 89 aa), EQG49_RS05850 (WP_133363096.1, 61 aa)
- RpsO, Ribosomal protein S15P/S13E (COG0184): EQG49_RS11365 (WP_133364083.1, 89 aa)
- RpsP, Ribosomal protein S16 (COG0228): EQG49_RS11535 (WP_133364115.1, 90 aa)
- RpsQ, Ribosomal protein S17 (COG0186): EQG49_RS05870 (WP_133363100.1, 88 aa)
- RpsR, Ribosomal protein S18 (COG0238): EQG49_RS07125 (WP_133363325.1, 79 aa)
- RpsS, Ribosomal protein S19 (COG0185): EQG49_RS05895 (WP_133363105.1, 93 aa)
- RpsT, Ribosomal protein S20 (COG0268): EQG49_RS11370 (WP_133364084.1, 84 aa)
- RpsU, Ribosomal protein S21 (COG0828): EQG49_RS12160 (WP_133364230.1, 62 aa)
